Organism: Rattus norvegicus (translated from human by orthology)

Regulation collected from pathway and interaction resources:
- Tp53 (Cellular tumor antigen p53) activates [this gene product] [SPIKE; PMID 16917063]
- E2f4 represses transcription of [this gene product] [DoRothEA-A, HTRIdb, ORegAnno, PAZAR, DoRothEA confidence A; PMID 17531812, 22951020]
- A0A0G2JSI8 regulates transcription of [this gene product] [HTRIdb; PMID 20610535]
- Epas1 regulates transcription of [this gene product] [PAZAR; PMID 20061373]
- Binding partners, no direction known: A0A8I5ZLV3 [HPRD, SPIKE; PMID 14667819, 16713569]; Kif7 [HINT, IntAct; PMID 33961781, 35271311]; [this gene product] [HINT, HPRD; PMID 36265586, 14500733]; P4hb [HINT, HPRD, IntAct; PMID 33961781, 36265586, 7753822, 30021884]

Target: P4ha2
Identifier: A0A8I6ASK1